Pathway: Pyruvate metabolism - Octopus sinensis (East Asian common octopus)
KEGG pathway osn00620
Organism: Octopus sinensis (East Asian common octopus) (Eukaryotes > Animals > other Protostomes > Mollusks)
Genes are placed on KEGG's reference pathway by orthology. The organism may not use every step.
Class: Metabolism > Carbohydrate metabolism

## Pyruvate oxidation, pyruvate => acetyl-CoA (module M00307, complete in this genome)
Step 1: Pyruvate + Thiamin diphosphate => 2-(alpha-Hydroxyethyl)thiamine diphosphate. Pyruvate + Thiamin diphosphate <=> 2-(alpha-Hydroxyethyl)thiamine diphosphate + CO2 (R00014, EC 1.2.4.1). Catalysed by pyruvate dehydrogenase E1 component subunit alpha: 115209657; pyruvate dehydrogenase E1 component subunit beta: 115210811.
Step 2: 2-(alpha-Hydroxyethyl)thiamine diphosphate + Enzyme N6-(lipoyl)lysine <=> [Dihydrolipoyllysine-residue acetyltransferase] S-acetyldihydrolipoyllysine + Thiamin diphosphate (R03270, EC 1.2.4.1). Catalysed by pyruvate dehydrogenase E1 component subunit alpha: 115209657; pyruvate dehydrogenase E1 component subunit beta: 115210811.
Step 3: [Dihydrolipoyllysine-residue acetyltransferase] S-acetyldihydrolipoyllysine <=> Acetyl-CoA + Enzyme N6-(dihydrolipoyl)lysine. Acetyl-CoA + Enzyme N6-(dihydrolipoyl)lysine <=> CoA + [Dihydrolipoyllysine-residue acetyltransferase] S-acetyldihydrolipoyllysine (R02569, EC 2.3.1.12). Catalysed by pyruvate dehydrogenase E2 component (dihydrolipoyllysine-residue acetyltransferase): 115212314, 115230911.
- Alternative to steps 1-3: Pyruvate => Acetyl-CoA. Pyruvate + CoA + NAD+ <=> Acetyl-CoA + CO2 + NADH + H+ (R00209, EC 1.2.1.104). Catalysed by pyruvate dehydrogenase E1 component subunit alpha: 115209657; pyruvate dehydrogenase E1 component subunit beta: 115210811; dihydrolipoyl dehydrogenase: 115212731; pyruvate dehydrogenase E2 component (dihydrolipoyllysine-residue acetyltransferase): 115212314, 115230911.
Step 4: Enzyme N6-(dihydrolipoyl)lysine <=> Enzyme N6-(lipoyl)lysine. Enzyme N6-(dihydrolipoyl)lysine + NAD+ <=> Enzyme N6-(lipoyl)lysine + NADH + H+ (R07618, EC 1.8.1.4). Catalysed by dihydrolipoyl dehydrogenase: 115212731.

## Further reactions
- (S)-Malate <=> Pyruvate + CO2. (S)-Malate + NADP+ <=> Pyruvate + CO2 + NADPH + H+ (R00216, EC 1.1.1.40). Catalysed by malate dehydrogenase (oxaloacetate-decarboxylating)(NADP+): 115222102.
- Oxaloacetate <=> (S)-Malate. (S)-Malate + NAD+ <=> Oxaloacetate + NADH + H+ (R00342, EC 1.1.1.37). Catalysed by malate dehydrogenase: 115222588; malate dehydrogenase: 115212957.
- Phosphoenolpyruvate => Pyruvate. ATP + Pyruvate <=> ADP + Phosphoenolpyruvate (R00200, EC 2.7.1.40). Catalysed by pyruvate kinase: 115219823, 115220020, 115229216.
- Acetyl phosphate => Acetate. Acetyl phosphate + H2O <=> Acetate + Orthophosphate (R00317, EC 3.6.1.7). Catalysed by acylphosphatase: 115217493.
- Acetate <=> Acetyl adenylate. ATP + Acetate <=> Diphosphate + Acetyl adenylate (R00316, EC 6.2.1.1). Catalysed by acetyl-CoA synthetase: 115213957, 115217101.
- Acetyl adenylate <=> Acetyl-CoA. Acetyl adenylate + CoA <=> AMP + Acetyl-CoA (R00236, EC 6.2.1.1). Catalysed by acetyl-CoA synthetase: 115213957, 115217101.
- Acetyl-CoA => Acetoacetyl-CoA. 2 Acetyl-CoA <=> CoA + Acetoacetyl-CoA (R00238, EC 2.3.1.9). Catalysed by acetyl-CoA C-acetyltransferase: 115209761, 115223262, 115228439, 115228443.
- Pyruvate => Oxaloacetate. ATP + Pyruvate + HCO3- <=> ADP + Orthophosphate + Oxaloacetate (R00344, EC 6.4.1.1). Catalysed by pyruvate carboxylase: 115224262.
- Acetyl-CoA => Malonyl-CoA. ATP + Acetyl-CoA + HCO3- <=> ADP + Orthophosphate + Malonyl-CoA (R00742, EC 6.4.1.2). Catalysed by acetyl-CoA carboxylase / biotin carboxylase 1: 115223205.
- (R)-Lactate => Pyruvate. (R)-Lactate + 2 Ferricytochrome c <=> Pyruvate + 2 Ferrocytochrome c + 2 H+ (R00197, EC 1.1.2.4). Catalysed by D-lactate dehydrogenase (cytochrome): 115216446.
- Phosphoenolpyruvate => Pyruvate. Nucleoside triphosphate + Pyruvate <=> NDP + Phosphoenolpyruvate (R02320, EC 2.7.1.40). Catalysed by pyruvate kinase: 115219823, 115220020, 115229216.
- Oxaloacetate <=> Phosphoenolpyruvate. GTP + Oxaloacetate <=> GDP + Phosphoenolpyruvate + CO2 (R00431, EC 4.1.1.32). Catalysed by phosphoenolpyruvate carboxykinase (GTP): 115220892.
- Oxaloacetate <=> Phosphoenolpyruvate. ITP + Oxaloacetate <=> IDP + Phosphoenolpyruvate + CO2 (R00726, EC 4.1.1.32). Catalysed by phosphoenolpyruvate carboxykinase (GTP): 115220892.
- (S)-Malate <=> Fumarate. (S)-Malate <=> Fumarate + H2O (R01082, EC 4.2.1.2). Catalysed by fumarate hydratase, class I: 115224882; fumarate hydratase, class II: 115218800, 115228237.
- Acetaldehyde <=> Acetate. Acetaldehyde + NAD+ + H2O <=> Acetate + NADH + H+ (R00710, EC 1.2.1.3). Catalysed by aldehyde dehydrogenase (NAD+): 115209315, 115217872, 115219110, 115222823; aldehyde dehydrogenase family 9 member A1: 115225913; aldehyde dehydrogenase family 7 member A1: 115218057.
- Ethanol <=> Acetaldehyde. Ethanol + NAD+ <=> Acetaldehyde + NADH + H+ (R00754, EC 1.1.1.1). Catalysed by S-(hydroxymethyl)glutathione dehydrogenase / alcohol dehydrogenase: 115213890.
- (R)-S-Lactoylglutathione => (R)-Lactate. (R)-S-Lactoylglutathione + H2O <=> Glutathione + (R)-Lactate (R01736, EC 3.1.2.6). Catalysed by hydroxyacylglutathione hydrolase: 115216426.
- (R)-Lactaldehyde <=> Methylglyoxal. (R)-Lactaldehyde + NAD+ <=> Methylglyoxal + NADH + H+ (R02527, EC 1.1.1.79). Catalysed by glyoxylate/hydroxypyruvate reductase: 115216620, 115217818, 115218137.
- (R)-S-Lactoylglutathione <=> Methylglyoxal. (R)-S-Lactoylglutathione <=> Glutathione + Methylglyoxal (R02530, EC 4.4.1.5). Catalysed by lactoylglutathione lyase: 115221453.

## Other genes on the map
- 115223119: LOW QUALITY PROTEIN: fumarylacetoacetate hydrolase domain-containing protein 2-like [K29029; EC 5.3.2.2]

## Modules complete in this genome
- Pyruvate oxidation, pyruvate => acetyl-CoA (M00307)
